Solute transport > carrier-mediated transport > MFS superfamily
Brachypodium distachyon, MapMan bin assignment (PLAZA 5.0)

Identifier: 24.2.2
Parent bin: Solute transport > carrier-mediated transport
Child terms with annotated genes: Solute transport > carrier-mediated transport > MFS superfamily > SP family (59); Solute transport > carrier-mediated transport > MFS superfamily > nitrate transporter (NRT2) (7); Solute transport > carrier-mediated transport > MFS superfamily > N-acetylglucosamine transporter (NGT) (1); Solute transport > carrier-mediated transport > MFS superfamily > organic anion transporter (OATP) (1); Solute transport > carrier-mediated transport > MFS superfamily > iron-regulated metal cation transporter (FPN) (3); Solute transport > carrier-mediated transport > MFS superfamily > ATP:ADP antiporter (NTT) (2); Solute transport > carrier-mediated transport > MFS superfamily > molybdate anion transporter (MOT2) (3); Solute transport > carrier-mediated transport > MFS superfamily > anion transporter (Fabaceae-N70) (16); Solute transport > carrier-mediated transport > MFS superfamily > solute transporter (UNE2) (8); Solute transport > carrier-mediated transport > MFS superfamily > DHA-1 family (17); Solute transport > carrier-mediated transport > MFS superfamily > OCT family (7); Solute transport > carrier-mediated transport > MFS superfamily > sugar transporter (SUT/SUC) (5); Solute transport > carrier-mediated transport > MFS superfamily > small solute transporter (BT1) (8); Solute transport > carrier-mediated transport > MFS superfamily > phosphate transporter (PHT1) (14); Solute transport > carrier-mediated transport > MFS superfamily > phosphate transporter (PHT4) (7); Solute transport > carrier-mediated transport > MFS superfamily > organic phosphate/glycerol-3-phosphate permease (G3P) (4); Solute transport > carrier-mediated transport > MFS superfamily > anion transporter (NRT1/PTR) (80)

Solute transport > carrier-mediated transport > MFS superfamily > SP family (59):
Bradi2g16070, Bradi4g24490, Bradi4g27560, LOC100820842, LOC100821147, LOC100822346, LOC100822458, LOC100822470, LOC100822626, LOC100822933, LOC100823038, LOC100823058, LOC100823122, LOC100823501, LOC100825841, LOC100828256, LOC100828730, LOC100829775, LOC100830463, LOC100830983, LOC100831664, LOC100832733, LOC100832946, LOC100833341, LOC100834044,
LOC100834529, LOC100834742, LOC100834792, LOC100835035, LOC100835049, LOC100835732, LOC100836829, LOC100837298, LOC100837931, LOC100838470, LOC100838493, LOC100838566, LOC100838806, LOC100838875, LOC100839110, LOC100839963, LOC100840272, LOC100840379, LOC100841000, LOC100841303, LOC100842088, LOC100842206, LOC100842274, LOC100842474, LOC100842488,
LOC100842824, LOC100843182, LOC100843897, LOC100844128, LOC100844490, LOC100844801, LOC100844937, LOC100845658, LOC100846120

Solute transport > carrier-mediated transport > MFS superfamily > nitrate transporter (NRT2) (7):
Bradi2g26210, LOC100822017, LOC100826356, LOC100833586, LOC100835409, LOC100841859, LOC100844383

Solute transport > carrier-mediated transport > MFS superfamily > N-acetylglucosamine transporter (NGT) (1):
LOC100827438

Solute transport > carrier-mediated transport > MFS superfamily > organic anion transporter (OATP) (1):
- LOC100827950 (probable sphingolipid transporter spinster homolog 2)

Solute transport > carrier-mediated transport > MFS superfamily > iron-regulated metal cation transporter (FPN) (3):
LOC100840590, LOC100843334, LOC100843918

Solute transport > carrier-mediated transport > MFS superfamily > ATP:ADP antiporter (NTT) (2):
LOC100824703, LOC100830112

Solute transport > carrier-mediated transport > MFS superfamily > molybdate anion transporter (MOT2) (3):
- LOC100826699 (molybdate-anion transporter)
- LOC100834420 (molybdate-anion transporter)
- LOC100836978 (molybdate-anion transporter)

Solute transport > carrier-mediated transport > MFS superfamily > anion transporter (Fabaceae-N70) (16):
- LOC100831486 (protein NUCLEAR FUSION DEFECTIVE 4)
- LOC100846557 (protein NUCLEAR FUSION DEFECTIVE 4)
- LOC100822987 (protein NUCLEAR FUSION DEFECTIVE 4)
- LOC100845713 (protein NUCLEAR FUSION DEFECTIVE 4)
- Bradi4g44838
- LOC100833048 (protein NUCLEAR FUSION DEFECTIVE 4)
- LOC100830563 (uncharacterized LOC100830563)
- LOC100845783 (protein NUCLEAR FUSION DEFECTIVE 4)
- LOC100828435 (protein NUCLEAR FUSION DEFECTIVE 4)
- LOC100833364 (protein NUCLEAR FUSION DEFECTIVE 4)
- LOC100826615 (protein NUCLEAR FUSION DEFECTIVE 4)
- LOC100844352 (protein NUCLEAR FUSION DEFECTIVE 4)
- LOC100836162 (uncharacterized LOC100836162)
- Bradi4g26782
- LOC100839547 (uncharacterized LOC100839547)
- LOC100837743 (protein NUCLEAR FUSION DEFECTIVE 4)

Solute transport > carrier-mediated transport > MFS superfamily > solute transporter (UNE2) (8):
LOC100821048, LOC100830548, LOC100836982, LOC100840670, LOC100840971, LOC100841189, LOC100841274, LOC106866904

Solute transport > carrier-mediated transport > MFS superfamily > DHA-1 family (17):
LOC100823708, LOC100823997, LOC100824896, LOC100826685, LOC100830230, LOC100833029, LOC100833111, LOC100833312, LOC100833620, LOC100835722, LOC100838170, LOC100839143, LOC100839651, LOC100839753, LOC100840056, LOC100840680, LOC112270916

Solute transport > carrier-mediated transport > MFS superfamily > OCT family (7):
- LOC100827859 (organic cation/carnitine transporter 7)
- LOC100828956 (organic cation/carnitine transporter 7)
- LOC100830393 (organic cation/carnitine transporter 2)
- LOC100831920 (organic cation/carnitine transporter 7)
- LOC100836415 (organic cation/carnitine transporter 4)
- LOC100836525 (organic cation/carnitine transporter 7)
- LOC100842697 (organic cation/carnitine transporter 7)

Solute transport > carrier-mediated transport > MFS superfamily > sugar transporter (SUT/SUC) (5):
- LOC100821749 (sucrose transport protein SUT1)
- LOC100838014 (sucrose transport protein SUT3)
- LOC100834714 (sucrose transport protein SUT4)
- LOC100836174 (sucrose transport protein SUT5)
- LOC100836690 (sucrose transport protein SUT2)

Solute transport > carrier-mediated transport > MFS superfamily > small solute transporter (BT1) (8):
- LOC100844201 (folate-biopterin transporter 1, chloroplastic)
- LOC100836764 (probable folate-biopterin transporter 7)
- LOC100845118 (folate-biopterin transporter 1, chloroplastic)
- LOC100828662 (probable folate-biopterin transporter 2)
- LOC100831296 (probable folate-biopterin transporter 8, chloroplastic)
- LOC100845044 (probable folate-biopterin transporter 2)
- LOC100840910 (probable folate-biopterin transporter 4)
- LOC100830453 (probable folate-biopterin transporter 6)

Solute transport > carrier-mediated transport > MFS superfamily > phosphate transporter (PHT1) (14):
- Bradi1g76010
- Bradi3g21013
- LOC100820972 (putative inorganic phosphate transporter 1-13)
- LOC100821271 (putative inorganic phosphate transporter 1-13)
- LOC100824021 (inorganic phosphate transporter 1-2)
- LOC100835606 (probable inorganic phosphate transporter 1-12)
- LOC100836010 (probable inorganic phosphate transporter 1-10)
- LOC100839834 (inorganic phosphate transporter 1-6)
- LOC100839916 (inorganic phosphate transporter 1-11)
- LOC100842873 (probable inorganic phosphate transporter 1-8)
- LOC100844504 (probable inorganic phosphate transporter 1-8)
- LOC100845257 (putative inorganic phosphate transporter 1-13)
- LOC100846778 (probable inorganic phosphate transporter 1-4)
- LOC112269811 (probable inorganic phosphate transporter 1-3)

Solute transport > carrier-mediated transport > MFS superfamily > phosphate transporter (PHT4) (7):
LOC100842035, LOC100832197, LOC100821612, LOC100825295, LOC100823011, LOC100828272, Bradi4g37609

Solute transport > carrier-mediated transport > MFS superfamily > organic phosphate/glycerol-3-phosphate permease (G3P) (4):
- LOC100831220 (putative glycerol-3-phosphate transporter 5)
- LOC100825268 (putative glycerol-3-phosphate transporter 1)
- LOC100840645 (putative glycerol-3-phosphate transporter 1)
- LOC100841944 (putative glycerol-3-phosphate transporter 4)

Solute transport > carrier-mediated transport > MFS superfamily > anion transporter (NRT1/PTR) (80):
- Bradi1g78703
- Bradi2g17465
- Bradi2g24338
- Bradi2g24349
- Bradi2g56380
- Bradi3g34600
- Bradi3g39990
- Bradi4g21106
- Bradi4g27787
- LOC100821248 (protein NRT1/ PTR FAMILY 4.5)
- LOC100821921 (protein NRT1/ PTR FAMILY 8.3)
- LOC100822523 (protein NRT1/ PTR FAMILY 8.1)
- LOC100822843 (protein NRT1/ PTR FAMILY 4.5)
- LOC100822929 (protein NRT1/ PTR FAMILY 4.5)
- LOC100822947 (protein NRT1/ PTR FAMILY 8.3)
- LOC100823151 (protein NRT1/ PTR FAMILY 4.3)
- LOC100824133 (protein NRT1/ PTR FAMILY 4.4)
- LOC100824149 (protein NRT1/ PTR FAMILY 8.3)
- LOC100824280 (protein NRT1/ PTR FAMILY 5.10)
- LOC100824402 (protein NRT1/ PTR FAMILY 6.3)
- LOC100826017 (protein NRT1/ PTR FAMILY 6.1)
- LOC100826308 (protein NRT1/ PTR FAMILY 8.5)
- LOC100826962 (protein NRT1/ PTR FAMILY 6.2)
- LOC100827068 (protein NRT1/ PTR FAMILY 1.2)
- LOC100827435 (protein NRT1/ PTR FAMILY 5.8)
- LOC100827725 (protein NRT1/ PTR FAMILY 2.9)
- LOC100827803 (protein NRT1/ PTR FAMILY 8.3)
- LOC100828861 (protein NRT1/ PTR FAMILY 8.3)
- LOC100829950 (protein NRT1/ PTR FAMILY 4.4)
- LOC100829990 (protein NRT1/ PTR FAMILY 4.6)
- LOC100830004 (protein NRT1/ PTR FAMILY 5.1)
- LOC100830165 (protein NRT1/ PTR FAMILY 5.10)
- LOC100830412 (protein NRT1/ PTR FAMILY 1.2)
- LOC100830992 (protein NRT1/ PTR FAMILY 8.3)
- LOC100831352 (protein NRT1/ PTR FAMILY 7.2)
- LOC100831418 (protein NRT1/ PTR FAMILY 5.10)
- LOC100831794 (protein NRT1/ PTR FAMILY 5.10)
- LOC100832094 (protein NRT1/ PTR FAMILY 5.10)
- LOC100832530 (protein NRT1/ PTR FAMILY 8.5)
- LOC100832542 (protein NRT1/ PTR FAMILY 2.3)
- LOC100832806 (protein NRT1/ PTR FAMILY 8.3)
- LOC100833117 (protein NRT1/ PTR FAMILY 8.3)
- LOC100833145 (protein NRT1/ PTR FAMILY 8.3)
- LOC100833158 (protein NRT1/ PTR FAMILY 5.16)
- LOC100833431 (protein NRT1/ PTR FAMILY 8.3)
- LOC100833779 (protein NRT1/ PTR FAMILY 5.10)
- LOC100834046 (protein NRT1/ PTR FAMILY 8.3)
- LOC100834669 (protein NRT1/ PTR FAMILY 8.3)
- LOC100835414 (protein NRT1/ PTR FAMILY 7.3)
- LOC100836126 (protein NRT1/ PTR FAMILY 5.10)
- LOC100836387 (protein NRT1/ PTR FAMILY 8.3)
- LOC100836867 (protein NRT1/ PTR FAMILY 3.1)
- LOC100837049 (protein NRT1/ PTR FAMILY 8.5)
- LOC100837483 (protein NRT1/ PTR FAMILY 8.2)
- LOC100837652 (protein NRT1/ PTR FAMILY 6.3)
- LOC100838903 (protein NRT1/ PTR FAMILY 8.3)
- LOC100838969 (protein NRT1/ PTR FAMILY 8.3)
- LOC100839445 (protein NRT1/ PTR FAMILY 5.2)
- LOC100840481 (protein NRT1/ PTR FAMILY 3.1)
- LOC100840688 (protein NRT1/ PTR FAMILY 4.5)
- LOC100841051 (protein NRT1/ PTR FAMILY 6.3)
- LOC100841423 (protein NRT1/ PTR FAMILY 3.1)
- LOC100841557 (protein NRT1/ PTR FAMILY 6.3)
- LOC100841803 (protein NRT1/ PTR FAMILY 8.1)
- LOC100842028 (protein NRT1/ PTR FAMILY 3.1)
- LOC100842363 (protein NRT1/ PTR FAMILY 6.4)
- LOC100843012 (protein NRT1/ PTR FAMILY 2.11)
- LOC100843132 (protein NRT1/ PTR FAMILY 8.3)
- LOC100843227 (protein NRT1/ PTR FAMILY 8.5)
- LOC100844390 (protein NRT1/ PTR FAMILY 8.3)
- LOC100844685 (protein NRT1/ PTR FAMILY 5.2)
- LOC100844994 (protein NRT1/ PTR FAMILY 5.2)
- LOC100845303 (protein NRT1/ PTR FAMILY 5.2)
- LOC100845467 (protein NRT1/ PTR FAMILY 5.6)
- LOC100846667 (protein NRT1/ PTR FAMILY 4.3)
- LOC104582926 (protein NRT1/ PTR FAMILY 2.12)
- LOC104585367 (protein NRT1/ PTR FAMILY 4.5)
- LOC106866091 (protein NRT1/ PTR FAMILY 5.10)
- LOC112268533 (protein NRT1/ PTR FAMILY 4.5-like)
- LOC112270659 (protein NRT1/ PTR FAMILY 5.16-like)
